Glycolysis in Parapedobacter koreensis

Class: Carbohydrate degradation. Proteins placed by automatic annotation (unreviewed entries).

Sub-pathway: D-glyceraldehyde 3-phosphate and glycerone phosphate from D-glucose
Step 2 of 4: glucose-6-phosphate isomerase (EC 5.3.1.9). Genes: pgi (SAMN05421740_101235, A0A1H7F5X7)
  alpha-D-glucose 6-phosphate = beta-D-fructose 6-phosphate [RHEA:11816]
Step 3 of 4: 6-phosphofructokinase (EC 2.7.1.11). Genes: pfkA (SAMN05421740_103444, A0A1H7MBI9), pfkA (SAMN05421740_105304, A0A1H7QDB5)
  beta-D-fructose 6-phosphate + ATP = beta-D-fructose 1,6-bisphosphate + ADP + H(+) [RHEA:16109]
Step 4 of 4: fructose-bisphosphate aldolase (EC 4.1.2.13). Genes: SAMN05421740_103379 (A0A1H7M6B1)
  beta-D-fructose 1,6-bisphosphate = D-glyceraldehyde 3-phosphate + dihydroxyacetone phosphate [RHEA:14729]

Sub-pathway: D-glyceraldehyde 3-phosphate from glycerone phosphate
Step 1 of 1: triose-phosphate isomerase (EC 5.3.1.1). Genes: tpiA (SAMN05421740_102132, A0A1H7I5X3)
  D-glyceraldehyde 3-phosphate = dihydroxyacetone phosphate [RHEA:18585]

Sub-pathway: pyruvate from D-glyceraldehyde 3-phosphate
Step 2 of 5: phosphoglycerate kinase (EC 2.7.2.3). Genes: pgk (SAMN05421740_10732, A0A1H7RCG0)
  (2R)-3-phosphoglycerate + ATP = (2R)-3-phospho-glyceroyl phosphate + ADP [RHEA:14801]
Step 3 of 5: phosphoglycerate mutase (2,3-diphosphoglycerate-dependent) (EC 5.4.2.11); phosphoglycerate mutase (2,3-diphosphoglycerate-independent) (EC 5.4.2.12). Genes: gpmI (SAMN05421740_10276, A0A1H7HZY1)
  (2R)-2-phosphoglycerate = (2R)-3-phosphoglycerate [RHEA:15901]
Step 4 of 5: phosphopyruvate hydratase (EC 4.2.1.11). Genes: eno (SAMN05421740_111123, A0A1H7TKN9)
  (2R)-2-phosphoglycerate = phosphoenolpyruvate + H2O [RHEA:10164]
Step 5 of 5: pyruvate kinase (EC 2.7.1.40). Genes: SAMN05421740_105222 (A0A1H7Q735)
  pyruvate + ATP = phosphoenolpyruvate + ADP + H(+) [RHEA:18157]
